Target: Dnajb14
Organism: Rattus norvegicus (translated from human by orthology)
Identifier: A0A0G2JTM9

Regulation collected from pathway and interaction resources:
1. A0A0G2JSI8 regulates transcription of Dnajb14 [HTRIdb; PMID 20610535]